Pathway: Endometrial cancer - Physeter macrocephalus (sperm whale)
KEGG pathway pcad05213
Organism: Physeter macrocephalus (sperm whale) (Eukaryotes > Animals > Mammals > Artiodactyla)
Genes are placed on KEGG's reference pathway by orthology. The organism may not use every step.
Class: Human Diseases > Cancer: specific types

Endometrial cancer (EC) is the most common gynaecological malignancy and the fourth most common malignancy in women in the developed world after breast, colorectal and lung cancer. Two types of endometrial carcinoma are distinguished with respect to biology and clinical course. Type-I carcinoma is related to hyperestrogenism by association with endometrial hyperplasia, frequent expression of estrogen and progesterone receptors and younger age, whereas type-II carcinoma is unrelated to estrogen, associated with atrophic endometrium, frequent lack of estrogen and progesterone receptors and older age. The morphologic differences in these cancers are mirrored in their molecular genetic profile with type I showing defects in DNA-mismatch repair and mutations in PTEN, K-ras, and beta-catenin, and type II showing aneuploidy, p53 mutations, and her2/neu amplification.

Interactions and regulation (reference wiring, genes placed by orthology)
* PTEN has lost its interaction with Phosphatidylinositol-3,4,5-trisphosphate.
* EGF activates EGFR.
* EGFR activates PIK3CA group (PIK3CA, PIK3CD, PIK3CB, PIK3R3, PIK3R2, PIK3R1) and 114483947 [GRB2].
* 114483947 [GRB2] activates SOS1/SOS2/102981677 [SOS].
* SOS1/SOS2/102981677 [SOS] activates HRAS group (HRAS, KRAS, NRAS, 102992439 [NRAS]).
* HRAS group activates BRAF/RAF1/ARAF.
* BRAF/RAF1/ARAF activates MAP2K1/MAP2K2 by phosphorylation.
* MAP2K1/MAP2K2 activates MAPK1/MAPK3 by phosphorylation.
* MAPK1/MAPK3 activates ELK1 by phosphorylation.
* PIK3CA group is linked to PDPK1 and ILK via Phosphatidylinositol-3,4,5-trisphosphate.
* ILK activates AKT1/AKT3/102990087 [AKT] by phosphorylation.
* AKT1/AKT3/102990087 [AKT] inhibits CASP9, BAD and FOXO3 by phosphorylation.
* PDPK1 activates AKT1/AKT3/102990087 [AKT] by phosphorylation.
* KRAS activates BRAF/RAF1/ARAF.
* The complex of AXIN1/102990422 [AXIN2] + GSK3B + APC2/APC has lost its interaction with CTNNB1.
* CTNNB1 activates TCF7 group (TCF7, TCF7L1, TCF7L2, LEF1).
* TCF7 group induces expression of MYC and CCND1.
* TP53 has lost its interaction with CDKN1A, GADD45A/GADD45B/GADD45G, BAK1, DDB2 and POLK.

Genes
* EGF (102977431): pro-epidermal growth factor isoform X1 [K04357]
* EGFR (102975467): epidermal growth factor receptor isoform X1 [K04361; EC 2.7.10.1]
* PIK3CA (102986098): phosphatidylinositol 4,5-bisphosphate 3-kinase catalytic subunit alpha isoform [K00922; EC 2.7.1.153]
* PIK3CD (102978952): phosphatidylinositol 4,5-bisphosphate 3-kinase catalytic subunit delta isoform [K00922; EC 2.7.1.153]
* PIK3CB (102977108): phosphatidylinositol 4,5-bisphosphate 3-kinase catalytic subunit beta isoform [K00922; EC 2.7.1.153]
* PIK3R3 (102975555): phosphatidylinositol 3-kinase regulatory subunit gamma [K02649]
* PIK3R2 (102991779): phosphatidylinositol 3-kinase regulatory subunit beta [K02649]
* PIK3R1 (102991192): phosphatidylinositol 3-kinase regulatory subunit alpha isoform X2 [K02649]
* PTEN (102984551): phosphatidylinositol 3,4,5-trisphosphate 3-phosphatase and dual-specificity protein phosphatase PTEN isoform X2 [K01110; EC 3.1.3.16, 3.1.3.48, 3.1.3.67]
* PDPK1 (102977392): 3-phosphoinositide-dependent protein kinase 1 isoform X1 [K06276; EC 2.7.11.1]
* ILK (102995328): integrin-linked protein kinase [K06272; EC 2.7.11.1]
* AKT1 (102981524): RAC-alpha serine/threonine-protein kinase isoform X1 [K04456; EC 2.7.11.1]
* AKT3 (102976971): RAC-gamma serine/threonine-protein kinase isoform X3 [K04456; EC 2.7.11.1]
* 102990087: RAC-beta serine/threonine-protein kinase [K04456; EC 2.7.11.1]
* CASP9 (102989458): caspase-9 isoform X1 [K04399; EC 3.4.22.62]
* BAD (102974655): bcl2-associated agonist of cell death [K02158]
* FOXO3 (102980970): forkhead box protein O3 isoform X2 [K09408]
* 114483947: growth factor receptor-bound protein 2 [K04364]
* SOS1 (102991639): son of sevenless homolog 1 isoform X1 [K03099]
* 102981677: son of sevenless [K03099]
* SOS2 (102978925): LOW QUALITY PROTEIN: son of sevenless homolog 2 [K03099]
* HRAS (102994715): GTPase HRas isoform X2 [K02833]
* KRAS (102977125): GTPase KRas isoform X1 [K07827]
* 102992439: LOW QUALITY PROTEIN: GTPase NRas-like [K07828]
* NRAS (102982641): LOW QUALITY PROTEIN: GTPase NRas [K07828]
* ARAF (102974274): serine/threonine-protein kinase A-Raf isoform X1 [K08845; EC 2.7.11.1]
* BRAF (102986916): serine/threonine-protein kinase B-raf isoform X3 [K04365; EC 2.7.11.1]
* RAF1 (102987866): RAF proto-oncogene serine/threonine-protein kinase isoform X2 [K04366; EC 2.7.11.1]
* MAP2K1 (102992191): dual specificity mitogen-activated protein kinase kinase 1 [K04368; EC 2.7.12.2]
* MAP2K2 (102994150): dual specificity mitogen-activated protein kinase kinase 2 [K04369; EC 2.7.12.2]
* MAPK1 (102984305): mitogen-activated protein kinase 1 [K04371; EC 2.7.11.24]
* MAPK3 (102989074): mitogen-activated protein kinase 3 [K04371; EC 2.7.11.24]
* ELK1 (102976778): ETS domain-containing protein Elk-1 [K04375]
* MLH1 (102987940): DNA mismatch repair protein Mlh1 [K08734]
* CDH1 (102988252): cadherin-1 isoform X2 [K05689]
* CTNNB1 (102987227): catenin beta-1 [K02105]
* CTNNA1 (102980163): catenin alpha-1 [K05691]
* CTNNA2 (102973482): catenin alpha-2 [K05691]
* CTNNA3 (102995753): catenin alpha-3 isoform X3 [K05691]
* AXIN1 (102986270): axin-1 isoform X1 [K02157]
* 102990422: axin-2 [K04385]
* APC2 (102990003): adenomatous polyposis coli protein 2 [K02085]
* APC (102973647): adenomatous polyposis coli protein isoform X1 [K02085]
* GSK3B (102978702): glycogen synthase kinase-3 beta isoform X1 [K03083; EC 2.7.11.26]
* TCF7 (102992878): transcription factor 7 isoform X7 [K02620]
* TCF7L1 (102974053): transcription factor 7-like 1 [K04490]
* TCF7L2 (102987858): transcription factor 7-like 2 isoform X1 [K04491]
* LEF1 (102996605): lymphoid enhancer-binding factor 1 isoform X1 [K04492]
* MYC (102988128): myc proto-oncogene protein [K04377]
* CCND1 (102996914): G1/S-specific cyclin-D1 [K04503]
* TP53 (102985658): cellular tumor antigen p53 [K04451]
* CDKN1A (102995437): cyclin-dependent kinase inhibitor 1 [K06625]
* GADD45A (102974987): growth arrest and DNA damage-inducible protein GADD45 alpha [K04402]
* GADD45B (102993403): growth arrest and DNA damage-inducible protein GADD45 beta [K04402]
* GADD45G (102986518): growth arrest and DNA damage-inducible protein GADD45 gamma [K04402]
* BAK1 (102991092): bcl-2 homologous antagonist/killer [K14021]
* DDB2 (102974256): DNA damage-binding protein 2 isoform X1 [K10140]
* POLK (102976634): DNA polymerase kappa isoform X1 [K03511; EC 2.7.7.7]
* ERBB2 (102990192): receptor tyrosine-protein kinase erbB-2 isoform X1 [K05083; EC 2.7.10.1]

Compounds on the reference map, across all species
Phosphatidylinositol-3,4,5-trisphosphate

Related pathways
* MAPK signaling pathway; ErbB signaling pathway; Cytokine-cytokine receptor interaction; Cell cycle; p53 signaling pathway; PI3K-Akt signaling pathway; Wnt signaling pathway; Adherens junction
